L-arginine biosynthesis in Ureibacillus endophyticus

Class: Amino-acid biosynthesis. Proteins placed by automatic annotation (unreviewed entries).

Sub-pathway: N(2)-acetyl-L-ornithine from L-glutamate
Step 1 of 4: amino-acid N-acetyltransferase (EC 2.3.1.1); glutamate N-acetyltransferase (EC 2.3.1.35). Genes: argJ (D8M03_00280, A0A494ZBA0)
  L-glutamate + acetyl-CoA = N-acetyl-L-glutamate + CoA + H(+) [RHEA:24292]
  N(2)-acetyl-L-ornithine + L-glutamate = N-acetyl-L-glutamate + L-ornithine [RHEA:15349]
Step 2 of 4: acetylglutamate kinase (EC 2.7.2.8). Genes: argB (D8M03_00285, A0A494ZB46)
  N-acetyl-L-glutamate + ATP = N-acetyl-L-glutamyl 5-phosphate + ADP [RHEA:14629]
Step 3 of 4: N-acetyl-gamma-glutamyl-phosphate reductase (EC 1.2.1.38). Genes: argC (D8M03_00275, A0A494ZB92)
  N-acetyl-L-glutamate 5-semialdehyde + phosphate + NADP(+) = N-acetyl-L-glutamyl 5-phosphate + NADPH + H(+) [RHEA:21588]
Step 4 of 4: acetylornithine transaminase (EC 2.6.1.11). Genes: argD (D8M03_00290, A0A494ZBZ1)
  N(2)-acetyl-L-ornithine + 2-oxoglutarate = N-acetyl-L-glutamate 5-semialdehyde + L-glutamate [RHEA:18049]

Sub-pathway: carbamoyl phosphate from bicarbonate
Step 1 of 1: carbamoyl-phosphate synthase (glutamine-hydrolyzing) (EC 6.3.5.5). Genes: carA (D8M03_01545, A0A494ZAK1)
  hydrogencarbonate + L-glutamine + 2 ATP + H2O = carbamoyl phosphate + L-glutamate + 2 ADP + phosphate + 2 H(+) [RHEA:18633]
  L-glutamine + H2O = L-glutamate + NH4(+) [RHEA:15889]
Step 1 of 1: carbamoyl-phosphate synthase (glutamine-hydrolyzing) (EC 6.3.5.5); carbamoyl-phosphate synthase (ammonia) (EC 6.3.4.16). Genes: carB (D8M03_01550, A0A494ZAJ6)
  hydrogencarbonate + L-glutamine + 2 ATP + H2O = carbamoyl phosphate + L-glutamate + 2 ADP + phosphate + 2 H(+) [RHEA:18633]
  hydrogencarbonate + NH4(+) + 2 ATP = carbamoyl phosphate + 2 ADP + phosphate + 2 H(+) [RHEA:18029]

Sub-pathway: L-arginine from L-ornithine and carbamoyl phosphate
Step 2 of 3: argininosuccinate synthase (EC 6.3.4.5). Genes: argG (D8M03_05595, A0A494Z836)
  L-citrulline + L-aspartate + ATP = 2-(N(omega)-L-arginino)succinate + AMP + diphosphate + H(+) [RHEA:10932]
Step 3 of 3: argininosuccinate lyase (EC 4.3.2.1). Genes: argH (D8M03_05590, A0A494Z7K9), argH (D8M03_05050, A0A494Z8T7)
  2-(N(omega)-L-arginino)succinate = fumarate + L-arginine [RHEA:24020]

Not placed at a step:
Other members. Genes: argR (D8M03_11080, A0A494Z0A2)
